Organism: Caproicibacter fermentans. Proteins placed by automatic annotation (unreviewed entries).

Sub-pathway: GMP from XMP (L-Gln route)
Step 1 of 1: GMP synthase (glutamine-hydrolyzing) (EC 6.3.5.2). Genes: guaA (CAFE_26880, A0A6N8I1W9)
  XMP + L-glutamine + ATP + H2O = GMP + L-glutamate + AMP + diphosphate + 2 H(+) [RHEA:11680]

Pathway: GMP biosynthesis (purine metabolism) in Caproicibacter fermentans.
